L-histidine biosynthesis in Salipiger abyssi

Class: Amino-acid biosynthesis. Proteins placed by automatic annotation (unreviewed entries).

Sub-pathway: L-histidine from 5-phospho-alpha-D-ribose 1-diphosphate
Step 1 of 9: ATP phosphoribosyltransferase (EC 2.4.2.17). Genes: Ga0080574_TMP3233 (A0A1P8UVZ2)
  1-(5-phospho-beta-D-ribosyl)-ATP + diphosphate = 5-phospho-alpha-D-ribose 1-diphosphate + ATP [RHEA:18473]
Step 2 of 9: phosphoribosyl-ATP diphosphatase (EC 3.6.1.31). Genes: hisE (Ga0080574_TMP1306, A0A1P8UQG6)
  1-(5-phospho-beta-D-ribosyl)-ATP + H2O = 1-(5-phospho-beta-D-ribosyl)-5'-AMP + diphosphate + H(+) [RHEA:22828]
Step 3 of 9: phosphoribosyl-AMP cyclohydrolase (EC 3.5.4.19); phosphoribosyl-ATP diphosphatase (EC 3.6.1.31). Genes: hisI (Ga0080574_TMP4022, A0A1P8UYC4)
  1-(5-phospho-beta-D-ribosyl)-5'-AMP + H2O = 1-(5-phospho-beta-D-ribosyl)-5-[(5-phospho-beta-D-ribosylamino)methylideneamino]imidazole-4-carboxamide [RHEA:20049]
  1-(5-phospho-beta-D-ribosyl)-ATP + H2O = 1-(5-phospho-beta-D-ribosyl)-5'-AMP + diphosphate + H(+) [RHEA:22828]
Step 4 of 9: 1-(5-phosphoribosyl)-5-[(5-phosphoribosylamino)methylideneamino]imidazole-4-carboxamide isomerase (EC 5.3.1.16). Genes: hisA (Ga0080574_TMP1334, A0A1P8UQR1)
  1-(5-phospho-beta-D-ribosyl)-5-[(5-phospho-beta-D-ribosylamino)methylideneamino]imidazole-4-carboxamide = 5-[(5-phospho-1-deoxy-D-ribulos-1-ylimino)methylamino]-1-(5-phospho-beta-D-ribosyl)imidazole-4-carboxamide [RHEA:15469]
Step 5 of 9: imidazole glycerol-phosphate synthase (EC 4.3.2.10). Genes: hisF (Ga0080574_TMP1305, A0A1P8UQH1)
  5-[(5-phospho-1-deoxy-D-ribulos-1-ylimino)methylamino]-1-(5-phospho-beta-D-ribosyl)imidazole-4-carboxamide + L-glutamine = D-erythro-1-(imidazol-4-yl)glycerol 3-phosphate + 5-amino-1-(5-phospho-beta-D-ribosyl)imidazole-4-carboxamide + L-glutamate + H(+) [RHEA:24793]
Step 5 of 9: imidazole glycerol-phosphate synthase (EC 4.3.2.10); glutaminase (EC 3.5.1.2). Genes: hisH (Ga0080574_TMP1333, A0A1P8UQM4)
  5-[(5-phospho-1-deoxy-D-ribulos-1-ylimino)methylamino]-1-(5-phospho-beta-D-ribosyl)imidazole-4-carboxamide + L-glutamine = D-erythro-1-(imidazol-4-yl)glycerol 3-phosphate + 5-amino-1-(5-phospho-beta-D-ribosyl)imidazole-4-carboxamide + L-glutamate + H(+) [RHEA:24793]
  L-glutamine + H2O = L-glutamate + NH4(+) [RHEA:15889]
Step 6 of 9: imidazoleglycerol-phosphate dehydratase (EC 4.2.1.19). Genes: hisB (Ga0080574_TMP3432, A0A1P8UWR0)
  D-erythro-1-(imidazol-4-yl)glycerol 3-phosphate = 3-(imidazol-4-yl)-2-oxopropyl phosphate + H2O [RHEA:11040]
Step 7 of 9: histidinol-phosphate transaminase (EC 2.6.1.9). Genes: hisC (Ga0080574_TMP2387, A0A1P8UTL1)
  L-histidinol phosphate + 2-oxoglutarate = 3-(imidazol-4-yl)-2-oxopropyl phosphate + L-glutamate [RHEA:23744]
Step 9 of 9: histidinol dehydrogenase (EC 1.1.1.23). Genes: hisD (Ga0080574_TMP1063, A0A1P8UPW3)
  L-histidinol + 2 NAD(+) + H2O = L-histidine + 2 NADH + 3 H(+) [RHEA:20641]
